A KEGG organism pathway
Organism: Streptomyces coeruleorubidus (Prokaryotes > Bacteria > Actinomycetota > Streptomyces)
The steps and any description are KEGG's general ones. This genome's genes are matched to them by orthology.

Reactions:
* Decaprenol phosphate + UDP-N-acetyl-D-glucosamine => GlcNAc-pyrophosphoryldecaprenol. UDP-N-acetyl-D-glucosamine + Decaprenol phosphate <=> UMP + GlcNAc-pyrophosphoryldecaprenol (R12075, EC 2.7.8.35). Catalysed by UDP-GlcNAc:undecaprenyl-phosphate/decaprenyl-phosphate GlcNAc-1-phosphate transferase: CP976_23435, CP976_29485.

Other genes on the map:
* CP976_17400: hypothetical protein [K13687; EC 2.4.2.-]
* CP976_14190: DUF3367 domain-containing protein [K16648; EC 2.4.2.-]

This pathway is Arabinogalactan biosynthesis - Mycobacterium - Streptomyces coeruleorubidus.
KEGG pathway scoe00572
Class: Metabolism > Glycan biosynthesis and metabolism

Just like lipoarabinomannan (map00571), arabinogalactan (AG) is a major heteropolysaccharide found on the mycobacterium cell wall. AG consists of a linear galactan chain of galactofuranosyl (Galf) residues covalently connected to peptidoglycan (PG), with branches of three similar arabinan chains comprising arabinofuranosyl (Araf) residues. The non-reducing ends of arabinans are often covalently attached to the long fatty acids of mycolic acids. Thus, the covalently linked network of PG and mycolylated AG, termed the mycolyl-arabinogalactan-peptidoglycan (mAGP) complex, forms an exceptionally robust cell wall and provides a permeability barrier to antibiotics.
